Organism: Populus trichocarpa
Source: PlantRegMap
Method: promoter scan with the factor's binding motif, no further support

Genes with the motif in their promoter (634):
Potri.001G000100, Potri.001G006500, Potri.001G017000, Potri.001G018000, Potri.001G019100, Potri.001G026000, Potri.001G034600, Potri.001G036700, Potri.001G037900, Potri.001G039900, Potri.001G041800, Potri.001G063200, Potri.001G064300, Potri.001G084000, Potri.001G092200, Potri.001G104300, Potri.001G112300, Potri.001G113000, Potri.001G115100, Potri.001G116700, Potri.001G116800, Potri.001G126800, Potri.001G131000, Potri.001G143000, Potri.001G156700,
Potri.001G156800, Potri.001G158200, Potri.001G159200, Potri.001G163000, Potri.001G172100, Potri.001G183900, Potri.001G184900, Potri.001G199600, Potri.001G203200, Potri.001G222400, Potri.001G246400, Potri.001G248700, Potri.001G249600, Potri.001G250100, Potri.001G272100, Potri.001G272200, Potri.001G286400, Potri.001G290200, Potri.001G293000, Potri.001G302900, Potri.001G303200, Potri.001G304300, Potri.001G310200, Potri.001G321300, Potri.001G323000,
Potri.001G330500, Potri.001G331500, Potri.001G333300, Potri.001G335700, Potri.001G335800, Potri.001G342000, Potri.001G349000, Potri.001G357800, Potri.001G358100, Potri.001G361100, Potri.001G367200, Potri.001G373200, Potri.001G373300, Potri.001G374500, Potri.001G400300, Potri.001G402100, Potri.001G412400, Potri.001G417200, Potri.001G426400, Potri.001G430900, Potri.001G436300, Potri.001G439200, Potri.001G440900, Potri.001G448900, Potri.001G449200,
Potri.001G458000, Potri.001G466200, Potri.001G469300, Potri.002G000300, Potri.002G000800, Potri.002G001000, Potri.002G011200, Potri.002G015500, Potri.002G020000, Potri.002G037800, Potri.002G045700, Potri.002G046400, Potri.002G051300, Potri.002G060700, Potri.002G071800, Potri.002G075200, Potri.002G083300, Potri.002G085200, Potri.002G154900, Potri.002G155200, Potri.002G163000, Potri.002G164100, Potri.002G164700, Potri.002G169900, Potri.002G175700,
Potri.002G176500, Potri.002G177800, Potri.002G192200, Potri.002G194000, Potri.002G196800, Potri.002G199700, Potri.002G211000, Potri.002G216900, Potri.002G217400, Potri.002G219200, Potri.002G220800, Potri.002G221900, Potri.002G229000, Potri.002G234000, Potri.002G234100, Potri.002G234300, Potri.002G237700, Potri.002G238100, Potri.002G238300, Potri.002G244500, Potri.002G252100, Potri.002G257000, Potri.003G006100, Potri.003G018800, Potri.003G020600,
Potri.003G022300, Potri.003G027700, Potri.003G030600, Potri.003G031800, Potri.003G035800, Potri.003G038100, Potri.003G043200, Potri.003G045600, Potri.003G054800, Potri.003G067800, Potri.003G094300, Potri.003G097000, Potri.003G097500, Potri.003G099300, Potri.003G102800, Potri.003G105300, Potri.003G107200, Potri.003G113200, Potri.003G117700, Potri.003G152300, Potri.003G156000, Potri.003G166200, Potri.003G170700, Potri.003G173800, Potri.003G180700,
Potri.003G181400, Potri.003G186700, Potri.003G207000, Potri.004G010100, Potri.004G010400, Potri.004G021800, Potri.004G021900, Potri.004G022000, Potri.004G038200, Potri.004G039300, Potri.004G046900, Potri.004G060700, Potri.004G062700, Potri.004G063700, Potri.004G066000, Potri.004G104300, Potri.004G106000, Potri.004G118400, Potri.004G121900, Potri.004G126700, Potri.004G131400, Potri.004G131900, Potri.004G137900, Potri.004G143000, Potri.004G144900,
Potri.004G145800, Potri.004G145900, Potri.004G150500, Potri.004G150600, Potri.004G157500, Potri.004G157800, Potri.004G160000, Potri.004G162500, Potri.004G164200, Potri.004G172300, Potri.004G175400, Potri.004G176300, Potri.004G178200, Potri.004G186700, Potri.004G186800, Potri.004G193500, Potri.004G202100, Potri.004G202200, Potri.004G204900, Potri.004G210200, Potri.004G224300, Potri.004G226200, Potri.004G226300, Potri.004G227600, Potri.004G229100,
Potri.004G230600, Potri.004G234400, Potri.005G000300, Potri.005G000400, Potri.005G000700, Potri.005G015800, Potri.005G025300, Potri.005G032300, Potri.005G045700, Potri.005G057300, Potri.005G077400, Potri.005G080300, Potri.005G094600, Potri.005G094800, Potri.005G098900, Potri.005G103600, Potri.005G103700, Potri.005G104400, Potri.005G104500, Potri.005G111200, Potri.005G126600, Potri.005G130200, Potri.005G135900, Potri.005G139100, Potri.005G139400,
Potri.005G142500, Potri.005G160400, Potri.005G161700, Potri.005G162000, Potri.005G172000, Potri.005G177500, Potri.005G190800, Potri.005G208200, Potri.005G208700, Potri.005G226900, Potri.005G227300, Potri.005G231400, Potri.005G237700, Potri.005G240500, Potri.005G243900, Potri.005G252300, Potri.005G254200, Potri.005G257500, Potri.006G003400, Potri.006G004100, Potri.006G013600, Potri.006G021900, Potri.006G026000, Potri.006G027300, Potri.006G061200,
Potri.006G067900, Potri.006G077500, Potri.006G098800, Potri.006G103600, Potri.006G106300, Potri.006G119600, Potri.006G122800, Potri.006G126600, Potri.006G137200, Potri.006G139800, Potri.006G141000, Potri.006G143800, Potri.006G166200, Potri.006G167600, Potri.006G168300, Potri.006G170900, Potri.006G177300, Potri.006G181300, Potri.006G184400, Potri.006G187100, Potri.006G188800, Potri.006G195000, Potri.006G197400, Potri.006G200700, Potri.006G213800,
Potri.006G225900, Potri.006G238100, Potri.006G243700, Potri.006G244400, Potri.006G268800, Potri.006G272400, Potri.007G005500, Potri.007G006400, Potri.007G009800, Potri.007G010300, Potri.007G033300, Potri.007G040500, Potri.007G055600, Potri.007G055800, Potri.007G062700, Potri.007G063200, Potri.007G075000, Potri.007G081700, Potri.007G085300, Potri.007G099800, Potri.007G115000, Potri.007G130900, Potri.007G138200, Potri.007G143100, Potri.008G006000,
Potri.008G012000, Potri.008G013000, Potri.008G029300, Potri.008G034800, Potri.008G037600, Potri.008G044900, Potri.008G046700, Potri.008G054100, Potri.008G056100, Potri.008G062400, Potri.008G069900, Potri.008G070900, Potri.008G077500, Potri.008G082200, Potri.008G090900, Potri.008G099300, Potri.008G105000, Potri.008G113200, Potri.008G114300, Potri.008G122200, Potri.008G140900, Potri.008G144100, Potri.008G149500, Potri.008G157200, Potri.008G167800,
Potri.008G168800, Potri.008G169800, Potri.008G179200, Potri.008G183500, Potri.008G192600, Potri.008G196400, Potri.008G199200, Potri.008G219800, Potri.008G225400, Potri.008G225700, Potri.009G006800, Potri.009G031100, Potri.009G053300, Potri.009G082400, Potri.009G122800, Potri.009G125300, Potri.009G128700, Potri.009G139000, Potri.009G141500, Potri.009G144100, Potri.009G145300, Potri.009G157900, Potri.009G158000, Potri.009G161100, Potri.009G162500,
Potri.009G164100, Potri.009G165200, Potri.010G013400, Potri.010G016000, Potri.010G022400, Potri.010G029200, Potri.010G034000, Potri.010G036200, Potri.010G058700, Potri.010G065400, Potri.010G077400, Potri.010G078200, Potri.010G080400, Potri.010G083700, Potri.010G110800, Potri.010G113000, Potri.010G124800, Potri.010G127100, Potri.010G133000, Potri.010G135100, Potri.010G152400, Potri.010G157100, Potri.010G164700, Potri.010G165700, Potri.010G169800,
Potri.010G172200, Potri.010G180200, Potri.010G180700, Potri.010G181200, Potri.010G182200, Potri.010G183700, Potri.010G194200, Potri.010G195100, Potri.010G197800, Potri.010G202700, Potri.010G205100, Potri.010G218700, Potri.010G221200, Potri.010G241800, Potri.010G242000, Potri.011G001100, Potri.011G007700, Potri.011G010200, Potri.011G019100, Potri.011G032200, Potri.011G044500, Potri.011G055400, Potri.011G070800, Potri.011G074100, Potri.011G077000,
Potri.011G077500, Potri.011G077700, Potri.011G082000, Potri.011G084000, Potri.011G102100, Potri.011G106600, Potri.011G108600, Potri.011G114900, Potri.011G115500, Potri.011G124400, Potri.011G126900, Potri.011G135500, Potri.011G138500, Potri.011G157400, Potri.012G024400, Potri.012G033200, Potri.012G036600, Potri.012G044000, Potri.012G048500, Potri.012G050500, Potri.012G051900, Potri.012G053700, Potri.012G059500, Potri.012G060400, Potri.012G067900,
Potri.012G068000, Potri.012G068800, Potri.012G077300, Potri.012G080900, Potri.012G083600, Potri.012G086800, Potri.012G092500, Potri.012G093600, Potri.012G095600, Potri.012G104100, Potri.012G105200, Potri.012G138900, Potri.013G029600, Potri.013G039400, Potri.013G039500, Potri.013G046200, Potri.013G053000, Potri.013G053300, Potri.013G055900, Potri.013G057600, Potri.013G065500, Potri.013G070500, Potri.013G091400, Potri.013G111100, Potri.013G128500,
Potri.013G129600, Potri.013G131300, Potri.013G131600, Potri.013G134300, Potri.013G134800, Potri.013G142000, Potri.013G157600, Potri.014G013600, Potri.014G028800, Potri.014G051900, Potri.014G057200, Potri.014G057800, Potri.014G064400, Potri.014G067300, Potri.014G081900, Potri.014G082300, Potri.014G089100, Potri.014G091200, Potri.014G096400, Potri.014G098100, Potri.014G107200, Potri.014G121900, Potri.014G129900, Potri.014G134700, Potri.014G138400,
Potri.014G141000, Potri.014G142800, Potri.014G145000, Potri.014G154800, Potri.014G162100, Potri.014G163000, Potri.014G163200, Potri.014G166600, Potri.014G167300, Potri.014G167500, Potri.014G168200, Potri.014G170700, Potri.014G173300, Potri.014G177000, Potri.014G190000, Potri.014G193500, Potri.014G197100, Potri.015G004800, Potri.015G008500, Potri.015G010700, Potri.015G014200, Potri.015G014700, Potri.015G019000, Potri.015G026200, Potri.015G026400,
Potri.015G049800, Potri.015G050700, Potri.015G051800, Potri.015G053300, Potri.015G054700, Potri.015G057000, Potri.015G057200, Potri.015G058400, Potri.015G061800, Potri.015G062700, Potri.015G062900, Potri.015G066100, Potri.015G068900, Potri.015G077300, Potri.015G079500, Potri.015G085700, Potri.015G090700, Potri.015G099500, Potri.015G119200, Potri.015G133800, Potri.015G139100, Potri.015G141100, Potri.015G146100, Potri.016G002500, Potri.016G002700,
Potri.016G032700, Potri.016G032900, Potri.016G041300, Potri.016G046200, Potri.016G059600, Potri.016G070300, Potri.016G085500, Potri.016G085600, Potri.016G094300, Potri.016G094700, Potri.016G100500, Potri.016G101800, Potri.016G102100, Potri.016G103400, Potri.016G110800, Potri.016G114700, Potri.016G116700, Potri.016G122400, Potri.016G126600, Potri.017G005700, Potri.017G010600, Potri.017G011600, Potri.017G012500, Potri.017G033300, Potri.017G033400,
Potri.017G039100, Potri.017G050500, Potri.017G053800, Potri.017G058700, Potri.017G063600, Potri.017G065700, Potri.017G078600, Potri.017G079900, Potri.017G082200, Potri.017G085200, Potri.017G094600, Potri.017G103000, Potri.017G108500, Potri.017G126600, Potri.017G136600, Potri.017G141400, Potri.018G002300, Potri.018G010100, Potri.018G018100, Potri.018G021900, Potri.018G024900, Potri.018G027300, Potri.018G030900, Potri.018G034400, Potri.018G036900,
Potri.018G039200, Potri.018G039300, Potri.018G048800, Potri.018G051500, Potri.018G058400, Potri.018G060800, Potri.018G061500, Potri.018G063600, Potri.018G071300, Potri.018G071500, Potri.018G081000, Potri.018G082800, Potri.018G090500, Potri.018G096700, Potri.018G106600, Potri.018G107300, Potri.018G110100, Potri.018G112200, Potri.018G112300, Potri.018G124300, Potri.018G134100, Potri.018G147100, Potri.018G150000, Potri.019G018100, Potri.019G041400,
Potri.019G044100, Potri.019G044600, Potri.019G052400, Potri.019G067700, Potri.019G087300, Potri.019G099600, Potri.019G102600, Potri.019G108700, Potri.019G109500, Potri.019G124000, Potri.019G128900, Potri.T014800, Potri.T035100, Potri.T044900, Potri.T047200, Potri.T059200, Potri.T069700, Potri.T069900, Potri.T076900, Potri.T079300, Potri.T094600, Potri.T097000, Potri.T100900, Potri.T106300, Potri.T118600,
Potri.T119300, Potri.T125100, Potri.T131700, Potri.T134800, Potri.T137200, Potri.T157900, Potri.T161300, Potri.T166600, Potri.T181200

Regulon: Potri.002G228700 targets
